L-threonine degradation via oxydo-reductase pathway in Solitalea canadensis DSM 3403

Class: Amino-acid degradation. Proteins placed by automatic annotation (unreviewed entries).

Sub-pathway: glycine from L-threonine
Step 2 of 2: glycine C-acetyltransferase (EC 2.3.1.29). Genes: kbl (Solca_4459, H8KNB6)
  glycine + acetyl-CoA = (2S)-2-amino-3-oxobutanoate + CoA [RHEA:20736]
